S-adenosyl-L-methionine biosynthesis in Synchytrium endobioticum

Class: Amino-acid biosynthesis. Proteins placed by automatic annotation (unreviewed entries).

Sub-pathway: S-adenosyl-L-methionine from L-methionine
Step 1 of 1: methionine adenosyltransferase (EC 2.5.1.6). Genes: SeMB42_g01621 (A0A507DKG2)
  L-methionine + ATP + H2O = S-adenosyl-L-methionine + phosphate + diphosphate [RHEA:21080]
